Organism: Altererythrobacter epoxidivorans. Proteins placed by automatic annotation (unreviewed entries).

Sub-pathway: L-glutamate and succinate from L-arginine
Step 2 of 5: N-succinylarginine dihydrolase (EC 3.5.3.23). Genes: astB (AMC99_00855, A0A0M4MSL0)
  N(2)-succinyl-L-arginine + 2 H2O + 2 H(+) = N(2)-succinyl-L-ornithine + 2 NH4(+) + CO2 [RHEA:19533]

Pathway: L-arginine degradation via AST pathway (amino-acid degradation) in Altererythrobacter epoxidivorans.
